MapMan bin: Solute transport > carrier-mediated transport > CPA superfamily > CPA-2 family > proton:monovalent cation antiporter (CHX)
Species: Oryza sativa Japonica Group
Database: MapMan bin assignment (MapMan store resource 541)
Identifier: 24.2.8.2.1
Parent bin: Solute transport > carrier-mediated transport > CPA superfamily > CPA-2 family

Genes assigned to this bin (18):
- LOC4327491 (cation/H(+) antiporter 15)
- LOC4331269 (cation/H(+) antiporter 15)
- LOC4337604 (cation/H(+) antiporter 20)
- LOC4338277 (cation/H(+) antiporter 19)
- LOC4338641 (cation/H(+) antiporter 20)
- LOC4339137 (cation/H(+) antiporter 15)
- LOC4344527 (cation/H(+) antiporter 15)
- LOC4347753 (cation/H(+) antiporter 2)
- LOC4349570 (cation/H(+) antiporter 15)
- LOC4351361 (cation/H(+) antiporter 15)
- LOC4352800 (cation/H(+) antiporter 19)
- LOC4352922 (cation/H(+) antiporter 28)
- LOC9267291 (cation/H(+) antiporter 15)
- LOC9268831 (cation/H(+) antiporter 15)
- LOC9270824 (cation/H(+) antiporter 19)
- LOC9272586 (cation/H(+) antiporter 15)
- LOC_Os01g73810
- LOC_Os12g01820
